Fatty acid beta-oxidation in Lentisphaera araneosa HTCC2155

Class: Lipid metabolism. Proteins placed by automatic annotation (unreviewed entries).

Member: long-chain-acyl-CoA dehydrogenase (EC 1.3.8.8); medium-chain acyl-CoA dehydrogenase (EC 1.3.8.7). Genes: fadE (LNTAR_10081, A6DTH5)
  a long-chain 2,3-saturated fatty acyl-CoA + oxidized [electron-transfer flavoprotein] + H(+) = a long-chain (2E)-enoyl-CoA + reduced [electron-transfer flavoprotein] [RHEA:17721]
  a medium-chain 2,3-saturated fatty acyl-CoA + oxidized [electron-transfer flavoprotein] + H(+) = a medium-chain (2E)-enoyl-CoA + reduced [electron-transfer flavoprotein] [RHEA:14477]
Member: 3-hydroxyacyl-CoA dehydrogenase (EC 1.1.1.35). Genes: LNTAR_10071 (A6DTH3)
  a (3S)-3-hydroxyacyl-CoA + NAD(+) = a 3-oxoacyl-CoA + NADH + H(+) [RHEA:22432]
